Vesicle trafficking > post-Golgi trafficking > clathrin coated vesicle (CCV) machinery > TPLATE cargo co-adaptor complex
Beta vulgaris, MapMan bin assignment (PLAZA 5.0)

Identifier: 22.3.1.7
Parent bin: Vesicle trafficking > post-Golgi trafficking > clathrin coated vesicle (CCV) machinery
Child terms with annotated genes: Vesicle trafficking > post-Golgi trafficking > clathrin coated vesicle (CCV) machinery > TPLATE cargo co-adaptor complex > component TPLATE (1); Vesicle trafficking > post-Golgi trafficking > clathrin coated vesicle (CCV) machinery > TPLATE cargo co-adaptor complex > component TML (1); Vesicle trafficking > post-Golgi trafficking > clathrin coated vesicle (CCV) machinery > TPLATE cargo co-adaptor complex > component LOLITA (2); Vesicle trafficking > post-Golgi trafficking > clathrin coated vesicle (CCV) machinery > TPLATE cargo co-adaptor complex > component TWD40 (2); Vesicle trafficking > post-Golgi trafficking > clathrin coated vesicle (CCV) machinery > TPLATE cargo co-adaptor complex > component TASH3 (1); Vesicle trafficking > post-Golgi trafficking > clathrin coated vesicle (CCV) machinery > TPLATE cargo co-adaptor complex > component CAP1/ECA4 (1); Vesicle trafficking > post-Golgi trafficking > clathrin coated vesicle (CCV) machinery > TPLATE cargo co-adaptor complex > component EH (2)

Vesicle trafficking > post-Golgi trafficking > clathrin coated vesicle (CCV) machinery > TPLATE cargo co-adaptor complex > component TPLATE (1):
EL10Ac6g14067

Vesicle trafficking > post-Golgi trafficking > clathrin coated vesicle (CCV) machinery > TPLATE cargo co-adaptor complex > component TML (1):
EL10Ac8g18286

Vesicle trafficking > post-Golgi trafficking > clathrin coated vesicle (CCV) machinery > TPLATE cargo co-adaptor complex > component LOLITA (2):
EL10Ac2g04219, EL10Ac9g22900

Vesicle trafficking > post-Golgi trafficking > clathrin coated vesicle (CCV) machinery > TPLATE cargo co-adaptor complex > component TWD40 (2):
EL10Ac2g02707 EL10Ac3g07331

Vesicle trafficking > post-Golgi trafficking > clathrin coated vesicle (CCV) machinery > TPLATE cargo co-adaptor complex > component TASH3 (1):
EL10Ac4g08749

Vesicle trafficking > post-Golgi trafficking > clathrin coated vesicle (CCV) machinery > TPLATE cargo co-adaptor complex > component CAP1/ECA4 (1):
EL10Ac2g04215

Vesicle trafficking > post-Golgi trafficking > clathrin coated vesicle (CCV) machinery > TPLATE cargo co-adaptor complex > component EH (2):
EL10Ac1g01913, EL10Ac9g21528
